Nucleotide metabolism > pyrimidines > de novo biosynthesis > carbamoyl phosphate synthetase heterodimer > small subunit
Durio zibethinus, MapMan bin assignment (PLAZA 5.0)

Identifier: 6.2.1.1.2
Parent bin: Nucleotide metabolism > pyrimidines > de novo biosynthesis > carbamoyl phosphate synthetase heterodimer

Genes assigned to this bin (3):
- Duzib187G0686
- Duzib187G1293
- Duzib264G0672
